Pathway: ABC transporters - Pyrococcus abyssi
KEGG pathway pab02010
Organism: Pyrococcus abyssi (Prokaryotes > Archaea > Methanobacteriota > Pyrococcus)
Projected from a reference pathway through KEGG orthologs, so not all of it need apply to this organism.
Class: Environmental Information Processing > Membrane transport

Interactions and regulation (reference wiring, genes placed by orthology):
Orthophosphate is linked to the complex of pstB + pstA + pstC + phoX (relation type not given).
Molybdate/Tungstate is linked to the complex of PAB0103 [wtpC] + PAB0102 [wtpB] + PAB0101 [wtpA] (relation type not given).
Thiamine is linked to the complex of PAB0545 [thiQ] + PAB0543 [thiP] + PAB1835 [thiB] (relation type not given).
Maltose/Maltodextrin is linked to msmK/PAB2336 [msmX] (relation type not given).
Galactose oligosaccharide/Cyclomaltodextrin/Maltodextrin is linked to the complex of msmK/PAB2336 [msmX] + malG + malC + malE (relation type not given).
Melibiose/Raffinose/Isomaltotriose is linked to msmK/PAB2336 [msmX] (relation type not given).
Mannitol/D-Sorbitol is linked to msmK/PAB2336 [msmX] (relation type not given).
Sucrose/Maltose/alpha,alpha-Trehalose is linked to msmK/PAB2336 [msmX] (relation type not given).
Cellobiose is linked to msmK/PAB2336 [msmX] (relation type not given).
alpha-1,5-L-Arabinobiose/alpha-1,5-L-Arabinotriose/alpha-1,5-L-Arabinotetraose is linked to msmK/PAB2336 [msmX] (relation type not given).
Chitobiose is linked to msmK/PAB2336 [msmX] (relation type not given).
D-Glucose/D-Mannose is linked to msmK/PAB2336 [msmX] (relation type not given).
Adenosine/Inosine/Uridine is linked to the complex of tmpC-like + rbsC-2 + rbsA + rbsC-1 (relation type not given).
Biotin is linked to PAB2248 [bioY] (relation type not given).
Biotin is linked to the complex of PAB2261 [ecfT] + PAB0249 [ecfA1] + PAB2248 [bioY] + PAB2260 [ecfA2] (relation type not given).
Inositol 1-phosphate is linked to the complex of PAB2232 [inoK] + PAB2231 [inoG] + PAB2230 [inoF] + PAB2439 [inoE] (relation type not given).

Genes:
PAB0101: ABC-type molybdate transport system protein, periplasmic component [K15495]
PAB0102: Transport system permease protein, substrate unknown [K15496]
PAB0103: ABC transporter, ATP-binding protein, substrate unknown [K15497; EC 7.3.2.5, 7.3.2.6]
PAB1835: Thiamine-binding periplasmic protein precursor [K02064]
PAB0543: ABC transporter integral membrane protein [K02063]
PAB0545: ABC-transporter ATP-binding protein [K02062; EC 7.6.2.15]
msmK (PAB0123): malK-2 ATP hydrolyzing subunit of the trehalose/maltose transport system [K10112; EC 7.5.2.-]
PAB2336: malK-1 ATP hydrolyzing subunit of the trehalose/maltose transport system [K10112; EC 7.5.2.-]
malE (PAB0119): malE maltose-binding periplasmic protein precursor (maltodextrin-binding protein) [K15770]
malC (PAB0120): malF maltodextrin transport system permease protein [K15771]
malG (PAB0121): malG maltose transport system permease protein [K15772]
tmpC-like (PAB0302): Membrane lipoprotein [K07335]
rbsC-1 (PAB0304): Putative ABC-type transport system, permease component [K23535]
rbsC-2 (PAB0305): ABC-type transport system, permease component [K23536]
rbsA (PAB0303): ABC-type transport system, ATPase component, substrate unknown [K23537]
PAB2439: Extracellular solute binding protein, substrate unknown [K17237]
PAB2230: Sugar transport binding protein dependent membrane protein (MALFG subfamily) [K17238]
PAB2231: Sugar transport binding protein dependent protein (inner membrane) (MALFG subfamily) [K17239]
PAB2232: Sugar transport, ABC transporter ATP-binding protein [K17240]
phoX (PAB2365): pstS phosphate ABC transporter, periplasmic phosphate-binding protein [K02040]
pstC (PAB0698): pstC phosphate ABC transporter, permease protein [K02037]
pstA (PAB0699): pstA phosphate ABC transporter, permease protein [K02038]
pstB (PAB0700): pstB phosphate ABC transporter, ATP-binding protein [K02036; EC 7.3.2.1]
PAB2248: bioY biotin biosynthesis protein [K03523]
PAB2261: Cobalt transport protein, cbiQ family [K16785]
PAB0249: ABC ABC-type transport system, ATPase component, substrate unknown [K16786; EC 7.-.-.-]
PAB2260: ABC transporter, ATP-binding protein, substrate unknown [K16787; EC 7.-.-.-]
